Organism: Vanilla planifolia
Source: MapMan bin assignment (PLAZA 5.0)

Genes assigned to this bin (2):
- HPP92_003874
- HPP92_003892

MapMan bin: Amino acid metabolism > biosynthesis > glutamate family > histidine > ATP phosphoribosyl transferase
Identifier: 4.1.1.2.2
Parent bin: Amino acid metabolism > biosynthesis > glutamate family > histidine
